One subsystem of EMBL GEMs Bacillus solani FJAT 18043, a genome-scale metabolic model of Bacillus solani FJAT 18043: 95 reactions and 97 genes.
The model file names no subsystems; reactions are grouped by the subsystem or pathway that their identifiers have in BiGG, VMH, KEGG or MetaCyc, so a group may be only a fragment of its pathway.

- Apoprotein + Coenzyme A -> Acyl carrier protein + H+ + Adenosine 3',5'-bisphosphate in the cytosol. Acyl-carrier protein synthase (EC 2.7.8.7), encoded by WP_053477862.1.
- Chorismate + L-Glutamine -> 4-amino-4-deoxychorismate + L-Glutamate in the cytosol. 4-amino-4-deoxychorismate synthase (EC 2.6.1.85), encoded by WP_053479378.1 and WP_053479379.1.
- 4-amino-4-deoxychorismate -> 4-Aminobenzoate + H+ + Pyruvate in the cytosol. 4-aminobenzoate synthase (EC 4.1.3.38), encoded by WP_056681705.1 or WP_056685837.1.
- Glyceraldehyde 3-phosphate + H+ + Pyruvate -> CO2 + 1-deoxy-D-xylulose 5-phosphate in the cytosol. 1-deoxy-D-xylulose 5-phosphate synthase (EC 2.2.1.7), encoded by WP_053476952.1.
- 1-deoxy-D-xylulose 5-phosphate + H+ + Nicotinamide adenine dinucleotide phosphate - reduced -> 2-C-methyl-D-erythritol 4-phosphate + Nicotinamide adenine dinucleotide phosphate in the cytosol. 1-deoxy-D-xylulose reductoisomerase (EC 1.1.1.267), encoded by WP_056684186.1.
- 2-C-methyl-D-erythritol 4-phosphate + CTP + H+ -> 4-(cytidine 5'-diphospho)-2-C-methyl-D-erythritol + Diphosphate in the cytosol. 2-C-methyl-D-erythritol 4-phosphate cytidylyltransferase (EC 2.7.7.60), encoded by WP_056681723.1.
- 4-(cytidine 5'-diphospho)-2-C-methyl-D-erythritol + ATP -> 2-phospho-4-(cytidine 5'-diphospho)-2-C-methyl-D-erythritol + ADP + H+ in the cytosol. 4-(cytidine 5'-diphospho)-2-C-methyl-D-erythritol kinase (EC 2.7.1.148), encoded by WP_056681658.1.
- 2-phospho-4-(cytidine 5'-diphospho)-2-C-methyl-D-erythritol -> 2-C-methyl-D-erythritol 2,4-cyclodiphosphate + CMP in the cytosol. 2-C-methyl-D-erythritol 2,4-cyclodiphosphate synthase (EC 4.6.1.12), encoded by WP_056681726.1.
- 2-C-methyl-D-erythritol 2,4-cyclodiphosphate + Nicotinamide adenine dinucleotide - reduced -> 1-hydroxy-2-methyl-2-(E)-butenyl 4-diphosphate + H2O + Nicotinamide adenine dinucleotide in the cytosol. 2C-methyl-D-erythritol 2,4 cyclodiphosphate dehydratase, encoded by WP_053477031.1.
- H+ + 1-hydroxy-2-methyl-2-(E)-butenyl 4-diphosphate + Nicotinamide adenine dinucleotide - reduced -> Dimethylallyl diphosphate + H2O + Nicotinamide adenine dinucleotide in the cytosol. 1-hydroxy-2-methyl-2-(E)-butenyl 4-diphosphate reductase (dmpp) (EC 1.17.1.2), encoded by WP_053476825.1 or WP_056685732.1.
- Dimethylallyl diphosphate + Isopentenyl diphosphate -> Geranyl diphosphate + Diphosphate in the cytosol. Dimethylallyltranstransferase (EC 2.5.1.1), encoded by WP_053476953.1 or WP_053479237.1.
- Geranyl diphosphate + Isopentenyl diphosphate -> Farnesyl diphosphate + Diphosphate in the cytosol. Geranyltranstransferase (EC 2.5.1.10), encoded by WP_053476953.1 or WP_053479237.1.
- Farnesyl diphosphate + 5 Isopentenyl diphosphate -> All-trans-Octaprenyl diphosphate + 5 Diphosphate in the cytosol. Octaprenyl pyrophosphate synthase (EC 2.5.1.90), no gene assigned.
- 1,4-Dihydroxy-2-naphthoate + All-trans-Octaprenyl diphosphate -> 2-Demethylmenaquinone 8 + CO2 + H+ + Diphosphate in the cytosol. 1,4-dihydroxy-2-naphthoate octaprenyltransferase, no gene assigned.
- 2-Demethylmenaquinone 8 + S-Adenosyl-L-methionine -> S-Adenosyl-L-homocysteine + H+ + Menaquinone 8 in the cytosol. S-adenosylmethione:2-demethylmenaquinone methyltransferase, encoded by WP_053478979.1 or WP_056684626.1.
- Farnesyl diphosphate + 8 Isopentenyl diphosphate -> 8 Diphosphate + Undecaprenyl diphosphate in the cytosol. Undecaprenyl diphosphate synthase (EC 2.5.1, 2.5.1.31, 2.5.1.), encoded by WP_056684928.1.
- Isopentenyl diphosphate <-> Dimethylallyl diphosphate in the cytosol. Isopentenyl-diphosphate D-isomerase (EC 5.3.3.2), encoded by WP_053476824.1.
- H+ + 1-hydroxy-2-methyl-2-(E)-butenyl 4-diphosphate + Nicotinamide adenine dinucleotide - reduced -> H2O + Isopentenyl diphosphate + Nicotinamide adenine dinucleotide in the cytosol. 1-hydroxy-2-methyl-2-(E)-butenyl 4-diphosphate reductase (ipdp) (EC 1.17.1.2), encoded by WP_053476825.1 or WP_056685732.1.
- ATP + Dihydropteroate + L-Glutamate -> ADP + 7,8-Dihydrofolate + H+ + Phosphate in the cytosol. Dihydrofolate synthase (EC 6.3.2.17), encoded by WP_056685889.1.
- 7,8-Dihydrofolate + H+ + Nicotinamide adenine dinucleotide phosphate - reduced <-> Nicotinamide adenine dinucleotide phosphate + 5,6,7,8-Tetrahydrofolate in the cytosol. Dihydrofolate reductase (EC 1.5.1.3), encoded by WP_053476689.1 or WP_056681795.1.
- ATP + L-Glutamate + TRNA (Glu) -> AMP + L-Glutamyl-tRNA(Glu) + Diphosphate in the cytosol. Glutamyl-tRNA synthetase (EC 6.1.1.24), encoded by WP_056681729.1.
- L-Glutamyl-tRNA(Glu) + H+ + Nicotinamide adenine dinucleotide phosphate - reduced -> L-Glutamate 1-semialdehyde + Nicotinamide adenine dinucleotide phosphate + TRNA (Glu) in the cytosol. Glutamyl-tRNA reductase (EC 1.2.1.70), encoded by WP_053477194.1.
- L-Glutamate 1-semialdehyde <-> 5-Amino-4-oxopentanoate in the cytosol. Glutamate-1-semialdehyde aminotransferase (EC 5.4.3.8), encoded by WP_056682792.1 or WP_056684269.1 or WP_056685901.1.
- 2 5-Amino-4-oxopentanoate -> H+ + 2 H2O + Porphobilinogen in the cytosol. Porphobilinogen synthase (EC 4.2.1.24), encoded by WP_053477190.1.
- H2O + 4 Porphobilinogen -> Hydroxymethylbilane + 4 Ammonium in the cytosol. Hydroxymethylbilane synthase (EC 4.3.1.8), encoded by WP_053477192.1.
- Hydroxymethylbilane -> H2O + Uroporphyrinogen III in the cytosol. Uroporphyrinogen-III synthase (EC 4.2.1.75), encoded by WP_053477191.1.
- 4 H+ + Uroporphyrinogen III -> 4 CO2 + Coproporphyrinogen III in the cytosol. Uroporphyrinogen decarboxylase (uroporphyrinogen III) (EC 4.1.1.37), encoded by WP_053475172.1.
- Coproporphyrinogen III + 2 H+ + O2 -> 2 CO2 + 2 H2O + Protoporphyrinogen IX in the cytosol. Coproporphyrinogen oxidase (O2 required) (EC 1.3.3.3), encoded by WP_053475142.1 or WP_056685761.1.
- 1.5 O2 + Protoporphyrinogen IX -> 3 H2O + Protoporphyrin in the cytosol. Protoporphyrinogen oxidase (aerobic) (EC 1.3.3.4), encoded by WP_053478843.1 or WP_056683435.1.
- Fe2+ + Protoporphyrin -> 2 H+ + Protoheme in the cytosol. Ferrochelatase (EC 4.99.1.1), no gene assigned.
- 2-Demethylmenaquinol 8 + S-Adenosyl-L-methionine -> S-Adenosyl-L-homocysteine + H+ + Menaquinol 8 in the cytosol. S-adenosylmethione:2-demthylmenaquinole methyltransferase (menaquinone 8) (EC 2.1.1.163), encoded by WP_053478979.1 or WP_056683316.1 or WP_056684626.1.
- 5-Amino-6-(5'-phosphoribosylamino)uracil + H+ + Nicotinamide adenine dinucleotide phosphate - reduced -> 5-Amino-6-(5'-phosphoribitylamino)uracil + Nicotinamide adenine dinucleotide phosphate in the cytosol. 5-amino-6-(5-phosphoribosylamino)uracil reductase (EC 1.1.1.193), encoded by WP_053476614.1.
- 5-Amino-6-(5'-phosphoribitylamino)uracil + H2O -> 4-(1-D-Ribitylamino)-5-aminouracil + Phosphate in the cytosol. Pyrimidine phosphatase (EC 3.1.3.-), no gene assigned.
- 4-(1-D-Ribitylamino)-5-aminouracil + 3,4-dihydroxy-2-butanone 4-phosphate -> 6,7-Dimethyl-8-(1-D-ribityl)lumazine + 2 H2O + Phosphate in the cytosol. Riboflavin synthase (EC 2.5.1.78), encoded by WP_053476611.1 or (WP_053476611.1 and WP_053476613.1).
- 2 6,7-Dimethyl-8-(1-D-ribityl)lumazine -> 4-(1-D-Ribitylamino)-5-aminouracil + Riboflavin in the cytosol. Riboflavin synthase (EC 2.5.1.9), encoded by WP_053476611.1 or (WP_053476611.1 and WP_053476613.1).
- H+ + Nicotinamide adenine dinucleotide phosphate - reduced + Riboflavin -> Nicotinamide adenine dinucleotide phosphate + Reduced riboflavin in the cytosol. Flavin reductase (EC 1.5.1.41), encoded by WP_056682379.1.
- ATP + Riboflavin -> ADP + FMN + H+ in the cytosol. Riboflavin kinase (EC 2.7.1.26), encoded by WP_056684195.1.
- ATP + FMN + H+ -> Flavin adenine dinucleotide oxidized + Diphosphate in the cytosol. FMN adenylyltransferase (EC 2.7.7.2), encoded by WP_056684195.1.
- FMN + H+ + Nicotinamide adenine dinucleotide - reduced -> Reduced FMN + Nicotinamide adenine dinucleotide in the cytosol. FMN reductase (EC 1.5.1.42), encoded by WP_053476905.1.
- L-Aspartate + H+ -> Beta-Alanine + CO2 in the cytosol. Aspartate 1-decarboxylase (EC 4.1.1.15), encoded by WP_053476777.1.
- Beta-Alanine + ATP + (R)-Pantoate -> AMP + H+ + (R)-Pantothenate + Diphosphate in the cytosol. Pantothenate synthase (EC 6.3.2.1), encoded by WP_053476778.1.
- ATP + (R)-Pantothenate -> D-4'-Phosphopantothenate + ADP + H+ in the cytosol. Pantothenate kinase (EC 2.7.1.33), encoded by WP_053479374.1.
- Dethiobiotin + 2 Sulfur <-> Biotin + Hydrogen sulfide in the cytosol. Biotin synthase (EC 2.8.1.6), encoded by WP_056685749.1.
- ATP + Cobinamide + H+ <-> Adenosyl cobinamide + Inorganic triphosphate in the cytosol. Cobinamide adenyltransferase (EC 2.5.1.17), encoded by WP_056682334.1.
- ATP + Cob(I)alamin + H+ <-> Adenosylcobalamin + Inorganic triphosphate in the cytosol. Cob(I)alamin adenosyltransferase (EC 2.5.1.17), encoded by WP_056682334.1.
- ATP + Cobinamide + H2O -> Adenosyl cobinamide + Phosphate + Diphosphate in the cytosol. Cobinamide adenyltransferase, encoded by WP_056682334.1.
- ATP + Cob(I)alamin + H2O -> Adenosylcobalamin + Phosphate + Diphosphate in the cytosol. Cob(I)alamin adenosyltransferase (EC 2.5.1.17), encoded by WP_056682334.1.
- GTP + H2O -> Cyclic pyranopterin monophosphate + Diphosphate in the cytosol. Cyclic pyranopterin monophosphate synthase (EC 4.1.99.18), no gene assigned.
- Cyclic pyranopterin monophosphate + Cu2+ + 2 MoaD Protein with thiocarboxylate -> 5 H+ + 2 MoaD Protein with carboxylate + Molybdopterin in the cytosol. Molybdopterin synthase, encoded by WP_053478491.1 and WP_053478492.1.
- ATP + H+ + MoaD Protein with carboxylate -> MoaD Protein with bound AMP + Diphosphate in the cytosol. Molybdopterin synthase sulfurylase, encoded by WP_053477129.1.
- IscS with bound sulfur + MoaD Protein with bound AMP + Nicotinamide adenine dinucleotide - reduced -> AMP + IscS sulfur acceptor protein + MoaD Protein with thiocarboxylate + Nicotinamide adenine dinucleotide in the cytosol. MoaD sulfuration (nadh, assumed), encoded by WP_053478492.1 and WP_056685845.1.
- L-Cysteine + IscS sulfur acceptor protein -> L-Alanine + IscS with bound sulfur in the cytosol. ISC Cysteine desulfuration, encoded by WP_056685845.1.
- L-Alanine + Pyridoxal 5'-phosphate -> Pyridoxamine 5'-phosphate + Pyruvate in the cytosol. Alanine transaminase, encoded by WP_053478533.1.
- H2O + Pyridoxamine 5'-phosphate -> Phosphate + Pyridoxamine in the cytosol. Hypothetical enyme (EC 3.1.3.74), encoded by WP_053478116.1.
- H2O + O2 + Pyridoxamine 5'-phosphate -> Hydrogen peroxide + Ammonium + Pyridoxal 5'-phosphate in the cytosol. Pyridoxamine 5'-phosphate oxidase (EC 1.4.3.5), no gene assigned.
- D-Alanine + Pyridoxal 5'-phosphate -> Pyridoxamine 5'-phosphate + Pyruvate in the cytosol. D-alanine transaminase, encoded by WP_053478533.1.
- H2O + Pyridoxal 5'-phosphate -> Phosphate + Pyridoxal in the cytosol. Pyridoxal 5-phosphate phosphatase (EC 3.1.3.74), encoded by WP_053475141.1 or WP_053478116.1 or WP_053478457.1 or WP_056683981.1.
- ATP + Pyridoxal -> ADP + H+ + Pyridoxal 5'-phosphate in the cytosol. Pyridoxal kinase (EC 2.7.1.35), no gene assigned.
- ATP + H+ + Molybdopterin -> Adenylated molybdopterin + Diphosphate in the cytosol. Molybdopterin adenylyltransferase (EC 2.7.7.75), encoded by WP_053477300.1.
- Molybdenum cofactor + Adenylated molybdopterin -> AMP + Bis-molybdenum cofactor + Cu2+ in the cytosol. Bis-molybdenum cofactor synthase, encoded by WP_053478489.1 or WP_056683493.1.
- Bis-molybdenum cofactor + GTP + H+ -> Bis-molybdopterin mono-guanine dinucleotide + Diphosphate in the cytosol. Bis-molybdopterin guanine dinucleotide synthase (single GDP), encoded by WP_053478841.1.
- Bis-molybdopterin mono-guanine dinucleotide + GTP + H+ -> Bis-molybdopterin guanine dinucleotide + Diphosphate in the cytosol. Bis-molybdopterin guanine dinucleotide synthase, encoded by WP_053478841.1.
- 2 H+ + Molybdate + Adenylated molybdopterin -> AMP + Cu2+ + H2O + Molybdenum cofactor in the cytosol. Molybdenum cofactor synthase, encoded by WP_053478489.1 or WP_056683493.1.
- D-Ribulose 5-phosphate -> 3,4-dihydroxy-2-butanone 4-phosphate + Formate + H+ in the cytosol. 3,4-Dihydroxy-2-butanone-4-phosphate synthase (EC 4.1.99.12), encoded by WP_053476612.1.
- Oxidized glutathione + H+ + Nicotinamide adenine dinucleotide phosphate - reduced <-> 2 Reduced glutathione + Nicotinamide adenine dinucleotide phosphate in the cytosol. Glutathione oxidoreductase (EC 1.8.1.7), no gene assigned.
- GTP + H2O -> 2-Amino-4-hydroxy-6-(erythro-1,2,3-trihydroxypropyl)dihydropteridine triphosphate + Formate + H+ in the cytosol. GTP cyclohydrolase I (EC 3.5.4.16), encoded by WP_053476814.1 or WP_053478397.1.
- 2-Amino-4-hydroxy-6-(erythro-1,2,3-trihydroxypropyl)dihydropteridine triphosphate + H2O -> Dihydroneopterin monophosphate + H+ + Diphosphate in the cytosol. Dihydroneopterin triphosphate pyrophosphatase (EC 3.6.1.67), encoded by WP_053474638.1 or WP_053477416.1 or WP_056683189.1 or WP_056684941.1 or WP_056685447.1.
- Dihydroneopterin monophosphate + H2O -> Dihydroneopterin + Phosphate in the cytosol. Dihydroneopterin monophosphate dephosphorylase (EC 3.6.1.-), encoded by WP_053474638.1 or WP_053475996.1 or WP_056682892.1 or WP_056684941.1 or WP_056685447.1.
- ATP + GTP -> AMP + Guanosine 3'-diphosphate 5'-triphosphate + H+ in the cytosol. GTP diphosphokinase (EC 2.7.6.5), encoded by WP_053477136.1 or WP_056683564.1.
- Guanosine 3'-diphosphate 5'-triphosphate + H2O -> GTP + Diphosphate in the cytosol. Guanosine 3'-diphosphate 5'-triphosphate 3'-diphosphatase (EC 3.1.7.2), no gene assigned.
- 4-Methyl-5-(2-hydroxyethyl)-thiazole + ATP -> 4-Methyl-5-(2-phosphoethyl)-thiazole + ADP + H+ in the cytosol. Hydroxyethylthiazole kinase (EC 2.7.1.50), encoded by WP_053476067.1.
- 2-Methyl-4-amino-5-hydroxymethylpyrimidine diphosphate + 4-Methyl-5-(2-phosphoethyl)-thiazole + H+ -> Diphosphate + Thiamin monophosphate in the cytosol. Thiamine-phosphate diphosphorylase (EC 2.5.1.3), encoded by WP_053476066.1.
- ATP + Thiamin monophosphate -> ADP + Thiamine diphosphate in the cytosol. Thiamine-phosphate kinase (EC 2.7.4.16), no gene assigned.
- 4-Amino-5-hydroxymethyl-2-methylpyrimidine + ATP -> 4-Amino-2-methyl-5-phosphomethylpyrimidine + ADP + H+ in the cytosol. Hydroxymethylpyrimidine kinase (ATP) (EC 2.7.1.49), encoded by WP_053476068.1 or WP_053478472.1.
- 4-Amino-2-methyl-5-phosphomethylpyrimidine + ATP -> 2-Methyl-4-amino-5-hydroxymethylpyrimidine diphosphate + ADP in the cytosol. Phosphomethylpyrimidine kinase (EC 2.7.4.7), encoded by WP_053476068.1 or WP_053478472.1.
- 2-Methyl-4-amino-5-hydroxymethylpyrimidine diphosphate + H2O -> 4-Amino-2-methyl-5-phosphomethylpyrimidine + H+ + Phosphate in the cytosol. 2-Methyl-4-amino-5-hydroxymethylpyrimidine diphosphatase, encoded by WP_056683981.1.
- Chorismate <-> Isochorismate in the cytosol. Isochorismate synthase (EC 5.4.4.2), encoded by WP_053477427.1.
- 3-Methyl-2-oxobutanoate + H2O + 5,10-Methylenetetrahydrofolate -> 2-Dehydropantoate + 5,6,7,8-Tetrahydrofolate in the cytosol. 3-methyl-2-oxobutanoate hydroxymethyltransferase (EC 2.1.2.11), encoded by WP_056685411.1.
- 2-Dehydropantoate + H+ + Nicotinamide adenine dinucleotide phosphate - reduced -> Nicotinamide adenine dinucleotide phosphate + (R)-Pantoate in the cytosol. 2-dehydropantoate 2-reductase (EC 1.1.1.169), encoded by WP_053475563.1 or WP_053478422.1 or WP_056681895.1.
- H2O + Nicotinamide adenine dinucleotide -> AMP + 2 H+ + NMN in the cytosol. NAD diphosphatase (EC 3.6.1.9), encoded by WP_056682327.1.
- ATP + H+ + NMN -> Nicotinamide adenine dinucleotide + Diphosphate in the cytosol. Nicotinamide-nucleotide adenylyltransferase (EC 2.7.7.18), encoded by WP_053476376.1 or WP_056685788.1.
- ATP + Nicotinamide adenine dinucleotide -> ADP + H+ + Nicotinamide adenine dinucleotide phosphate in the cytosol. NAD kinase (EC 2.7.1.23), encoded by WP_053475270.1.
- ATP + Deamino-NAD+ + Ammonium -> AMP + H+ + Nicotinamide adenine dinucleotide + Diphosphate in the cytosol. NAD synthase (nh3) (EC 6.3.1.5), encoded by WP_056684711.1.
- H2O + Nicotinamide -> Nicotinate + Ammonium in the cytosol. Nicotinamidase (EC 3.5.1.19), encoded by WP_053477990.1 or WP_056683018.1 or WP_082446572.1 or WP_082446748.1.
- N-((R)-4-Phosphopantothenoyl)-L-cysteine + H+ -> CO2 + Pantetheine 4'-phosphate in the cytosol. Phosphopantothenoylcysteine decarboxylase (EC 4.1.1.36), encoded by WP_053475613.1.
- ATP + H+ + Pantetheine 4'-phosphate -> Dephospho-CoA + Diphosphate in the cytosol. Pantetheine-phosphate adenylyltransferase (EC 2.7.7.3), encoded by WP_053475483.1.
- ATP + Dephospho-CoA -> ADP + Coenzyme A + H+ in the cytosol. Dephospho-CoA kinase (EC 2.7.1.24), encoded by WP_053477270.1.
- ATP + N Ribosylnicotinamide C11H15N2O5 -> ADP + H+ + NMN in the cytosol. Ribosylnicotinamide kinase (EC 2.7.1.22), encoded by WP_053476376.1.
- 2-Succinyl-6-hydroxy-2,4-cyclohexadiene-1-carboxylate -> H2O + O-Succinylbenzoate in the cytosol. O-succinylbenzoate-CoA synthase (EC 4.2.1.113), encoded by WP_056687201.1.
- ATP + Coenzyme A + O-Succinylbenzoate -> AMP + Diphosphate + O-Succinylbenzoyl-CoA in the cytosol. O-succinylbenzoate-CoA ligase (EC 6.2.1.26), encoded by WP_056686059.1.
- O-Succinylbenzoyl-CoA -> Coenzyme A + 1,4-Dihydroxy-2-naphthoate in the cytosol. Naphthoate synthase (EC 4.1.3.36), encoded by WP_082446667.1.
- 2 [4Fe-4S] iron-sulfur cluster + 2 H+ + Hydrogen peroxide -> 2 [3Fe-4S] damaged iron-sulfur cluster + 2 Fe3+ + 2 H2O in the cytosol. Iron-sulfur cluster damage (peroxide, spontaneous), spontaneous (no gene).
- [3Fe-4S] damaged iron-sulfur cluster + Fe2+ -> [4Fe-4S] iron-sulfur cluster in the cytosol. Iron-sulfur cluster repair, encoded by WP_053475222.1.
- H2O + Pyridoxine 5'-phosphate -> Phosphate + Pyridoxine in the cytosol. Pyridoxine 5-phosphate phosphatase (EC 3.1.3.74), encoded by WP_053478116.1 or WP_053478457.1.
- ATP + Pyridoxine -> ADP + H+ + Pyridoxine 5'-phosphate in the cytosol. Pyridoxine kinase (EC 2.7.1.35), no gene assigned.

Genes: WP_056683981.1, WP_053477862.1, WP_056681705.1, WP_056685837.1, WP_053479378.1, WP_053479379.1, WP_053478533.1, WP_053478979.1, WP_056683316.1, WP_056684626.1, WP_053476614.1, WP_053476777.1, WP_053478489.1, WP_056683493.1, WP_053478841.1, WP_056685749.1, WP_056682334.1, WP_056681658.1, WP_053475142.1, WP_056685761.1, WP_053476612.1, WP_053476689.1, WP_056681795.1, WP_056685889.1, WP_053476953.1, WP_053479237.1, WP_053476825.1, WP_056685732.1, WP_053474638.1, WP_053475996.1, WP_056682892.1, WP_056684941.1, WP_056685447.1, WP_053477416.1, WP_056683189.1, WP_053477270.1, WP_053475563.1, WP_053478422.1, WP_056681895.1, WP_056684186.1, WP_053476952.1, WP_053475222.1, WP_056682379.1, WP_056684195.1, WP_053476905.1, WP_056682792.1, WP_056684269.1, WP_056685901.1, WP_053477194.1, WP_056681729.1, WP_053476814.1, WP_053478397.1, WP_053477136.1, WP_056683564.1, WP_053476067.1, WP_053477192.1, WP_053476068.1, WP_053478472.1, WP_053478116.1, WP_053477427.1, WP_056685845.1, WP_053476824.1, WP_053477031.1, WP_056681726.1, WP_056681723.1, WP_053478492.1, WP_056685411.1, WP_053477300.1, WP_053478491.1, WP_053477129.1, WP_056682327.1, WP_053475270.1, WP_056684711.1, WP_053476376.1, WP_056685788.1, WP_053477990.1, WP_056683018.1, WP_082446572.1, WP_082446748.1, WP_082446667.1, WP_053476778.1, WP_053478457.1, WP_053479374.1, WP_053477190.1, WP_053475613.1, WP_053478843.1, WP_056683435.1, WP_053475483.1, WP_053475141.1, WP_053476611.1, WP_053476613.1, WP_056686059.1, WP_056687201.1, WP_053476066.1, WP_056684928.1, WP_053477191.1, WP_053475172.1

Subsystem: Cofactor and Prosthetic Group Biosynthesis